Organism: Arabidopsis thaliana
Source: MapMan bin assignment (PLAZA 5.0)

Genes assigned to this bin (1):
- KDTA (KDO transferase A)

MapMan bin: Lipid metabolism > lipid A biosynthesis > 3-deoxy-D-manno-octulosonic acid (Kdo) transferase (KdtA)
Identifier: 5.6.6
Parent bin: Lipid metabolism > lipid A biosynthesis
